MapMan bin: Photosynthesis > photophosphorylation > photosystem II > PS-II complex > component PsbW
Species: Zostera marina
Database: MapMan bin assignment (PLAZA 5.0)
Identifier: 1.1.1.2.11
Parent bin: Photosynthesis > photophosphorylation > photosystem II > PS-II complex

Genes assigned to this bin (1):
- Zosma06g23980
